Multi-process regulation > TOR (Target Of Rapamycin) signalling > TORC complex > regulatory component RAPTOR
Magnolia biondii, MapMan bin assignment (PLAZA 5.0)

Identifier: 27.10.1.2
Parent bin: Multi-process regulation > TOR (Target Of Rapamycin) signalling > TORC complex

Genes assigned to this bin (1):
- MBI15_g10510_MAGBIO
